Thyroid hormone biosynthesis in Fregata magnificens

Class: Hormone biosynthesis. Proteins placed by automatic annotation (unreviewed entries).

Member: NAD(P)H oxidase (H2O2-forming) (EC 1.6.3.1). Genes: Duox2 (FREMAG_R02786, A0A850VNP2)
  NADH + O2 + H(+) = H2O2 + NAD(+) [RHEA:11264]
  NADPH + O2 + H(+) = H2O2 + NADP(+) [RHEA:11260]
Member: iodide peroxidase (EC 1.11.1.8). Genes: Tpo (FREMAG_R05468, A0A850WGP4)
  2 iodide + H2O2 + 2 H(+) = diiodine + 2 H2O [RHEA:23336]
  [thyroglobulin]-3-iodo-L-tyrosine + [thyroglobulin]-3,5-diiodo-L-tyrosine + H2O2 = [thyroglobulin]-3,3',5-triiodo-L-thyronine + [thyroglobulin]-dehydroalanine + 2 H2O [RHEA:48968]
  [thyroglobulin]-L-tyrosine + iodide + H2O2 + H(+) = [thyroglobulin]-3-iodo-L-tyrosine + 2 H2O [RHEA:48956]
  [thyroglobulin]-3-iodo-L-tyrosine + iodide + H2O2 + H(+) = [thyroglobulin]-3,5-diiodo-L-tyrosine + 2 H2O [RHEA:48960]
  2 [thyroglobulin]-3,5-diiodo-L-tyrosine + H2O2 = [thyroglobulin]-L-thyroxine + [thyroglobulin]-dehydroalanine + 2 H2O [RHEA:48964]
